DNA replication in Ectopseudomonas guguanensis

Class: Genetic information processing. Proteins placed by automatic annotation (unreviewed entries).

Member: ribonucleoside-diphosphate reductase (EC 1.17.4.1). Genes: SAMN05216213_10785 (A0A1H0WHI1), SAMN05216213_10786 (A0A1H0WHV6)
  a 2'-deoxyribonucleoside 5'-diphosphate + [thioredoxin]-disulfide + H2O = a ribonucleoside 5'-diphosphate + [thioredoxin]-dithiol [RHEA:23252]
